Pathway: O-Antigen nucleotide sugar biosynthesis - Mageeibacillus indolicus
KEGG pathway clo00541
Organism: Mageeibacillus indolicus (Prokaryotes > Bacteria > Clostridia > Mageeibacillus)
Genes are placed on KEGG's reference pathway by orthology. The organism may not use every step.
Class: Metabolism > Glycan biosynthesis and metabolism

[Reactions]
* D-Glucose 1-phosphate => dTDP-glucose. dTTP + D-Glucose 1-phosphate <=> Diphosphate + dTDP-glucose (R02328, EC 2.7.7.24). Catalysed by glucose-1-phosphate thymidylyltransferase: HMPREF0868_0708.
* UDP-N-acetyl-2-amino-2-deoxy-D-glucuronate => UDP-2-acetamido-2-deoxy-alpha-D-ribo-hex-3-uluronate. UDP-N-acetyl-2-amino-2-deoxy-D-glucuronate + NAD+ <=> UDP-2-acetamido-2-deoxy-alpha-D-ribo-hex-3-uluronate + NADH + H+ (R10140, EC 1.1.1.335). Catalysed by UDP-N-acetyl-2-amino-2-deoxyglucuronate dehydrogenase: HMPREF0868_0599.
* UDP-N-acetyl-alpha-D-glucosamine <=> UDP-N-acetyl-D-mannosamine (R00420, EC 5.1.3.14). Catalysed by UDP-N-acetylglucosamine 2-epimerase (non-hydrolysing): HMPREF0868_1600.
* N-Acetyl-alpha-D-glucosamine 1-phosphate => UDP-N-acetyl-alpha-D-glucosamine. UTP + N-Acetyl-alpha-D-glucosamine 1-phosphate <=> Diphosphate + UDP-N-acetyl-alpha-D-glucosamine (R00416, EC 2.7.7.23). Catalysed by bifunctional UDP-N-acetylglucosamine pyrophosphorylase / glucosamine-1-phosphate N-acetyltransferase: HMPREF0868_1608, HMPREF0868_0419.

[Other genes on the map]
* galE (HMPREF0868_1503): UDP-glucose 4-epimerase [K01784; EC 5.1.3.2]
